Ammonia assimilation cycle

Organism: Cajanus cajan
Source: Plant Reactome R-CCA-1119443; GO: ammonia assimilation cycle (GO:0019676)

Inferred computationally, by protein orthology, from the curated rice pathway; names of forms and residue numbers follow that pathway's proteins.

Parent pathway: Inorganic nutrients metabolism

Steps, following the curated links (steps without a link are placed after those that make their inputs):

Step 1: Formation of L-Gln from L-Glu in plastid
Equation: ATP + L-Glu + NH3 => ADP + L-Gln + Pi
Location: plastid stroma
Catalyst: C.cajan_05277, glutamine synthetase activity (EC 6.3.1.2)
Where:
  L-Glu = L-glutamate(1-)
  L-Gln = L-glutamine zwitterion
Next: step 2, step 3

Step 2: Conversion of L-Gln to L-Glu catalyzed by NADH-GOGAT
Equation: NADH + H+ + 2OG + L-Gln => NAD+ + L-Glu
Location: plastid stroma
Catalyst: Homologues of glutamate synthase (NADH) [chloroplast stroma], glutamate synthase (NADH) activity (EC 1.4.1.14)
Where:
  2OG = 2-oxoglutarate(2-)
  Homologues of glutamate synthase (NADH) = any of C.cajan_08831, C.cajan_04622

Step 3: Conversion of L-Gln to L-Glu catalyzed by Fd-GOGAT
Equation: 2OG + a reduced ferredoxin + L-Gln => an oxidized ferredoxin + L-Glu
Location: plastid stroma
Catalyst: C.cajan_30166 [chloroplast stroma], glutamate synthase (ferredoxin) activity (EC 1.4.7.1)

Step 4: Formation of L-Gln from L-Glu in cytosol
Equation: NH3 + ATP + L-Glu => ADP + L-Gln + Pi
Location: cytosol
Catalyst: Homologues of glutamate-ammonia ligase, glutamine synthetase activity (EC 6.3.1.2)
Where:
  Homologues of glutamate-ammonia ligase = any of C.cajan_38476, C.cajan_38610, C.cajan_19601
Leads on, in another pathway, to: L-glutamine+2-oxaloglutarate+ 2 reduced ferredoxins->2 L-glutamate+2 oxidized ferredoxins (in Glutamate biosynthesis V); glutamate synthesis (NADH dependent) plastidic (in Glutamate biosynthesis IV)

Participating genes (7): C.cajan_04622, C.cajan_05277, C.cajan_08831, C.cajan_19601, C.cajan_30166, C.cajan_38476, C.cajan_38610